A KEGG organism pathway
Organism: Cynara cardunculus var. scolymus (artichoke) (Eukaryotes > Plants > Eudicots > Daisy family)
Projected from a reference pathway through KEGG orthologs, so not all of it need apply to this organism.

[Reaction sequence 1 (genes listed for only part of it)]
(1) Geranylgeranyl diphosphate => Prephytoene diphosphate. 2 Geranylgeranyl diphosphate <=> Diphosphate + Prephytoene diphosphate (R02065, EC 2.5.1.32). Catalysed by 15-cis-phytoene synthase: 112511432, 112521022, 112512237.
(2) Prephytoene diphosphate => 15-cis-Phytoene. Prephytoene diphosphate <=> Diphosphate + 15-cis-Phytoene (R04218, EC 2.5.1.32). Catalysed by 15-cis-phytoene synthase: 112511432, 112521022, 112512237.
(3) 15-cis-Phytoene => 15,9'-dicis-Phytofluene. 15-cis-Phytoene + Plastoquinone <=> 15,9'-dicis-Phytofluene + Plastoquinol (R09653, EC 1.3.5.5). Catalysed by 15-cis-phytoene desaturase: 112510531.
(4) 15,9'-dicis-Phytofluene => 9,15,9'-tricis-zeta-Carotene. 15,9'-dicis-Phytofluene + Plastoquinone <=> 9,15,9'-tricis-zeta-Carotene + Plastoquinol (R09654, EC 1.3.5.5). Catalysed by 15-cis-phytoene desaturase: 112510531.
(5) 9,15,9'-tricis-zeta-Carotene <=> 9,9'-dicis-zeta-Carotene (R09655, EC 5.2.1.12). Catalysed by zeta-carotene isomerase: 112513118.
(6) 9,9'-dicis-zeta-Carotene => 7,9,9'-tricis-Neurosporene. 9,9'-dicis-zeta-Carotene + Quinone <=> 7,9,9'-tricis-Neurosporene + Hydroquinone (R09656, EC 1.3.5.6). Catalysed by zeta-carotene desaturase: 112509585.
(7) 7,9,9'-tricis-Neurosporene => 7,9,7',9'-tetracis-Lycopene. 7,9,9'-tricis-Neurosporene + Quinone <=> 7,9,7',9'-tetracis-Lycopene + Hydroquinone (R09658, EC 1.3.5.6). Catalysed by zeta-carotene desaturase: 112509585.
(8) 7,9,7',9'-tetracis-Lycopene <=> Lycopene (R07512, EC 5.2.1.13). Catalysed by prolycopene isomerase: 112518493.
(9) From the product of step 2: 15-cis-Phytoene => all-trans-Phytofluene. Reaction R09692. No gene is listed for this step.
(10) all-trans-Phytofluene => all-trans-zeta-Carotene. all-trans-Phytofluene + Acceptor <=> all-trans-zeta-Carotene + Reduced acceptor (R04787, EC 1.3.5.5). Catalysed by 15-cis-phytoene desaturase: 112510531.
(11) all-trans-zeta-Carotene => all-trans-Neurosporene. all-trans-zeta-Carotene + Reduced acceptor + Oxygen <=> all-trans-Neurosporene + 2 H2O + Acceptor (R04798, EC 1.3.5.6). Catalysed by zeta-carotene desaturase: 112509585.
(12) all-trans-Neurosporene => Lycopene. all-trans-Neurosporene + Reduced acceptor + Oxygen <=> Lycopene + Acceptor + 2 H2O (R04800, EC 1.3.5.6). Catalysed by zeta-carotene desaturase: 112509585.

[Reaction sequence 2]
(1) 9'-cis-Neoxanthin => Xanthoxin. 9'-cis-Neoxanthin + Oxygen <=> Xanthoxin + C25-Allenic-apo-aldehyde (R06952, EC 1.13.11.51). Catalysed by 9-cis-epoxycarotenoid dioxygenase: LOC112500826 (112500826), LOC112504501 (112504501), LOC112504502 (112504502), LOC112506949 (112506949), LOC112525058 (112525058), LOC112521183 (112521183), LOC112516882 (112516882), LOC112516278 (112516278), LOC112517233 (112517233), LOC112520878 (112520878), LOC112528101 (112528101), LOC112526615 (112526615).
(2) New starting compound: 9-cis-Violaxanthin => Xanthoxin. 9-cis-Violaxanthin + Oxygen <=> Xanthoxin + C25-Epoxy-apo-aldehyde (R06953, EC 1.13.11.51). Catalysed by 9-cis-epoxycarotenoid dioxygenase: LOC112500826, LOC112504501, LOC112504502, LOC112506949, LOC112525058, LOC112521183, LOC112516882, LOC112516278, LOC112517233, LOC112520878, LOC112528101, LOC112526615.
(3) Xanthoxin => Abscisic aldehyde. Xanthoxin + NAD+ <=> Abscisic aldehyde + NADH + H+ (R06954, EC 1.1.1.288). Catalysed by xanthoxin dehydrogenase: 112515797.
(4) Abscisic aldehyde => Abscisate. Abscisic aldehyde + H2O + Oxygen <=> Abscisate + Hydrogen peroxide (R06957, EC 1.2.3.14). Catalysed by abscisic-aldehyde oxidase: 112522087.

[Reaction sequence 3]
(1) Lycopene <=> delta-Carotene (R06963, EC 5.5.1.18). Catalysed by lycopene epsilon-cyclase: 112501264.
(2) delta-Carotene <=> alpha-Carotene (R06962, EC 5.5.1.19). Catalysed by lycopene beta-cyclase: 112512462.
(3) alpha-Carotene => Zeinoxanthin. alpha-Carotene + 2 Reduced ferredoxin + H+ + Oxygen <=> Zeinoxanthin + 2 Oxidized ferredoxin + H2O (R07530, EC 1.14.15.24, 1.14.-.-). Catalysed by beta-carotene 3-hydroxylase: LOC112509279 (112509279); beta-ring hydroxylase: 112515314.
(4) Zeinoxanthin => Lutein. Zeinoxanthin + [Reduced NADPH---hemoprotein reductase] + Oxygen <=> Lutein + [Oxidized NADPH---hemoprotein reductase] + H2O (R07531, EC 1.14.14.158). Catalysed by carotenoid epsilon hydroxylase: 112519301.

[Reaction sequence 4]
(1) Violaxanthin => Antheraxanthin. Violaxanthin + Ascorbate <=> Antheraxanthin + Dehydroascorbate + H2O (R07178, EC 1.23.5.1). Catalysed by violaxanthin de-epoxidase: 112512317.
(2) Antheraxanthin => Zeaxanthin. Antheraxanthin + Ascorbate <=> Zeaxanthin + Dehydroascorbate + H2O (R07179, EC 1.23.5.1). Catalysed by violaxanthin de-epoxidase: 112512317.
(3) Zeaxanthin => Antheraxanthin. Zeaxanthin + 2 Reduced ferredoxin + 2 H+ + Oxygen <=> Antheraxanthin + 2 Oxidized ferredoxin + H2O (R06946, EC 1.14.15.21). Catalysed by zeaxanthin epoxidase: 112512572, 112526755.
(4) Antheraxanthin => Violaxanthin. Antheraxanthin + 2 Reduced ferredoxin + 2 H+ + Oxygen <=> Violaxanthin + 2 Oxidized ferredoxin + H2O (R06947, EC 1.14.15.21). Catalysed by zeaxanthin epoxidase: 112512572, 112526755.

[Reaction sequence 5]
(1) Lycopene <=> gamma-Carotene (R05341, EC 5.5.1.19). Catalysed by lycopene beta-cyclase: 112512462.
(2) gamma-Carotene <=> beta-Carotene (R03824, EC 5.5.1.19). Catalysed by lycopene beta-cyclase: 112512462.
(3) beta-Carotene => beta-Cryptoxanthin. beta-Carotene + 2 Reduced ferredoxin + H+ + Oxygen <=> beta-Cryptoxanthin + 2 Oxidized ferredoxin + H2O (R07558, EC 1.14.15.24, 1.14.-.-). Catalysed by beta-carotene 3-hydroxylase: LOC112509279; beta-ring hydroxylase: 112515314.
(4) beta-Cryptoxanthin => Zeaxanthin. beta-Cryptoxanthin + 2 Reduced ferredoxin + H+ + Oxygen <=> Zeaxanthin + 2 Oxidized ferredoxin + H2O (R07559, EC 1.14.15.24, 1.14.-.-). Catalysed by beta-carotene 3-hydroxylase: LOC112509279; beta-ring hydroxylase: 112515314.

[Further reactions]
* Canthaxanthin => Phoenicoxanthin. Canthaxanthin + 2 Reduced ferredoxin + H+ + Oxygen <=> Phoenicoxanthin + 2 Oxidized ferredoxin + H2O (R07568, EC 1.14.15.24). Catalysed by beta-carotene 3-hydroxylase: LOC112509279.
* Phoenicoxanthin => Astaxanthin. Phoenicoxanthin + 2 Reduced ferredoxin + H+ + Oxygen <=> Astaxanthin + 2 Oxidized ferredoxin + H2O (R07572, EC 1.14.15.24). Catalysed by beta-carotene 3-hydroxylase: LOC112509279.
* Prephytoene diphosphate => 15-cis-Phytoene. Prephytoene diphosphate <=> all-trans-Phytoene + Diphosphate (R07270, EC 2.5.1.32). Catalysed by 15-cis-phytoene synthase: 112511432, 112521022, 112512237.
* 15-cis-Phytoene => all-trans-Phytofluene. all-trans-Phytoene + Acceptor <=> all-trans-Phytofluene + Reduced acceptor (R04786, EC 1.3.5.5). Catalysed by 15-cis-phytoene desaturase: 112510531.
* all-trans-Neurosporene <=> beta-Zeacarotene (R04801, EC 5.5.1.19). Catalysed by lycopene beta-cyclase: 112512462.
* beta-Zeacarotene <=> 7,8-Dihydro-beta-carotene (R07856, EC 5.5.1.19). Catalysed by lycopene beta-cyclase: 112512462.
* Abscisate => 8'-Hydroxyabscisate. Abscisate + [Reduced NADPH---hemoprotein reductase] + Oxygen <=> 8'-Hydroxyabscisate + [Oxidized NADPH---hemoprotein reductase] + H2O (R07202, EC 1.14.14.137). Catalysed by (+)-abscisic acid 8'-hydroxylase: 112506680, 112527381, 112529250, 112518219, 112516517, 112514492.
* delta-Carotene <=> epsilon-Carotene (R07840, EC 5.5.1.18). Catalysed by lycopene epsilon-cyclase: 112501264.
* alpha-Carotene => alpha-Cryptoxanthin. alpha-Carotene + [Reduced NADPH---hemoprotein reductase] + Oxygen <=> alpha-Cryptoxanthin + [Oxidized NADPH---hemoprotein reductase] + H2O (R07850, EC 1.14.14.158). Catalysed by carotenoid epsilon hydroxylase: 112519301.
* alpha-Cryptoxanthin => Lutein. alpha-Cryptoxanthin + 2 Reduced ferredoxin + H+ + Oxygen <=> Lutein + 2 Oxidized ferredoxin + H2O (R07851, EC 1.14.15.24). Catalysed by beta-carotene 3-hydroxylase: LOC112509279.
* beta-Carotene <=> 9-cis-beta-Carotene (R10282, EC 5.2.1.14). Catalysed by beta-carotene isomerase: 112504521, 112517617.
* 9-cis-beta-Carotene => 9-cis-10'-Apo-beta-carotenal. 9-cis-beta-Carotene + Oxygen <=> 9-cis-10'-Apo-beta-carotenal + beta-Ionone (R10557, EC 1.13.11.68). Catalysed by 9-cis-beta-carotene 9',10'-cleaving dioxygenase: 112529074.
* 9-cis-10'-Apo-beta-carotenal => Carlactone. 9-cis-10'-Apo-beta-carotenal + 2 Oxygen <=> Carlactone + (2E,4E,6E)-7-Hydroxy-4-methylhepta-2,4,6-trienal (R10558, EC 1.13.11.69). Catalysed by carlactone synthase / all-trans-10'-apo-beta-carotenal 13,14-cleaving dioxygenase: 112520444, 112521686.
* Echinenone => 3'-Hydroxyechinenone. Echinenone + 2 Reduced ferredoxin + H+ + Oxygen <=> 3'-Hydroxyechinenone + 2 Oxidized ferredoxin + H2O (R07561, EC 1.14.15.24). Catalysed by beta-carotene 3-hydroxylase: LOC112509279.
* 3'-Hydroxyechinenone => Adonixanthin. 3'-Hydroxyechinenone + 2 Reduced ferredoxin + H+ + Oxygen <=> Adonixanthin + 2 Oxidized ferredoxin + H2O (R07569, EC 1.14.15.24). Catalysed by beta-carotene 3-hydroxylase: LOC112509279.
* Echinenone => 3-Hydroxyechinenone. Echinenone + 2 Reduced ferredoxin + H+ + Oxygen <=> 3-Hydroxyechinenone + 2 Oxidized ferredoxin + H2O (R07562, EC 1.14.15.24). Catalysed by beta-carotene 3-hydroxylase: LOC112509279.
* 3-Hydroxyechinenone => Adonixanthin. 3-Hydroxyechinenone + 2 Reduced ferredoxin + H+ + Oxygen <=> Adonixanthin + 2 Oxidized ferredoxin + H2O (R07570, EC 1.14.15.24). Catalysed by beta-carotene 3-hydroxylase: LOC112509279.
* Violaxanthin <=> Capsorubin (R07320, EC 5.3.99.8). Catalysed by capsanthin/capsorubin synthase: 112521877.
* Antheraxanthin <=> Capsanthin (R07321, EC 5.3.99.8). Catalysed by capsanthin/capsorubin synthase: 112521877.

Name of this pathway: Carotenoid biosynthesis - Cynara cardunculus var. scolymus (artichoke)
KEGG pathway ccav00906
Class: Metabolism > Metabolism of terpenoids and polyketides

[Modules complete in this genome]
* Abscisic acid biosynthesis, plants, 9'-cis-neoxanthin/9-cis-violaxanthin => abscisic acid (M00372)
* Lycopene biosynthesis, geranylgeranyl-PP => lycopene (M00097)
* Lutein biosynthesis, plants, lycopene => lutein (M01040)
* Xanthophyll cycle (M01046)
* Zeaxanthin biosynthesis, lycopene => beta-carotene => zeaxanthin (M01045)
